Glyoxylate and dicarboxylate metabolism - Sinomonas cyclohexanicum
KEGG pathway ccyc00630
Organism: Sinomonas cyclohexanicum (Prokaryotes > Bacteria > Actinomycetota > Sinomonas)
Derived from the reference map by orthology, which does not show that the pathway is active here.
Class: Metabolism > Carbohydrate metabolism

Glyoxylate cycle (module M00012, complete in this genome)
1) Acetyl-CoA + Oxaloacetate <=> Citrate. Citrate + CoA <=> Acetyl-CoA + H2O + Oxaloacetate (R00351, EC 2.3.3.1, 2.3.3.5). Catalysed by citrate synthase: gltA (SCMU_27390); 2-methylcitrate synthase: SCMU_16960.
2) Citrate <=> cis-Aconitate. Citrate <=> cis-Aconitate + H2O (R01325, EC 4.2.1.3). Catalysed by aconitate hydratase A / 2-methylisocitrate dehydratase: acnA (SCMU_18700).
3) cis-Aconitate <=> Isocitrate. Isocitrate <=> cis-Aconitate + H2O (R01900, EC 4.2.1.3). Catalysed by aconitate hydratase A / 2-methylisocitrate dehydratase: acnA.
4) Isocitrate => Glyoxylate. Isocitrate <=> Succinate + Glyoxylate (R00479, EC 4.1.3.1). Catalysed by isocitrate/methylisocitrate lyase: aceA (SCMU_06040).
5) Acetyl-CoA + Glyoxylate <=> (S)-Malate. (S)-Malate + CoA <=> Acetyl-CoA + H2O + Glyoxylate (R00472, EC 2.3.3.9). Catalysed by malate synthase: aceB (SCMU_06030), SCMU_33660.
6) (S)-Malate <=> Oxaloacetate. (S)-Malate + NAD+ <=> Oxaloacetate + NADH + H+ (R00342, EC 1.1.1.37). Catalysed by malate dehydrogenase: mdh (SCMU_28150).

Photorespiration (module M00532, partly present)
1) D-Ribulose 1,5-bisphosphate => 2-Phosphoglycolate + 3-Phospho-D-glycerate. Reaction R03140. No gene is listed for this step.
2) 2-Phosphoglycolate => Glycolate. 2-Phosphoglycolate + H2O <=> Glycolate + Orthophosphate (R01334, EC 3.1.3.18). Catalysed by phosphoglycolate phosphatase: SCMU_19740.
3) Glycolate + Oxygen <=> Glyoxylate + Hydrogen peroxide (R00475, EC 1.1.3.15). Catalysed by glycolate dehydrogenase FAD-linked subunit: SCMU_09310, SCMU_40170.
4) Hydrogen peroxide => Oxygen. 2 Hydrogen peroxide <=> Oxygen + 2 H2O (R00009, EC 1.11.1.6). Catalysed by catalase: SCMU_31130.
5) From the product of step 3: Glyoxylate + L-Glutamate => 2-Oxoglutarate + Glycine. Glycine + 2-Oxoglutarate <=> Glyoxylate + L-Glutamate (R00372, EC 2.6.1.44, 2.6.1.-). Catalysed by alanine-glyoxylate transaminase / serine-glyoxylate transaminase / serine-pyruvate transaminase: SCMU_38190; 2-aminoadipate transaminase: avtA (SCMU_37470), SCMU_37560.
* Alternative to step 5: Glyoxylate => Glycine. L-Alanine + Glyoxylate <=> Pyruvate + Glycine (R00369, EC 2.6.1.44, 2.6.1.-). Catalysed by alanine-glyoxylate transaminase / serine-glyoxylate transaminase / serine-pyruvate transaminase: SCMU_38190; 2-aminoadipate transaminase: avtA, SCMU_37560.
6) Glycine => L-Serine. 5,10-Methylenetetrahydrofolate + Glycine + H2O <=> Tetrahydrofolate + L-Serine (R00945, EC 2.1.2.1). Catalysed by glycine hydroxymethyltransferase: glyA_1 (SCMU_08400), glyA_2 (SCMU_09180), glyA_3 (SCMU_11840).
7) L-Serine + Glyoxylate <=> Hydroxypyruvate + Glycine (R00588, EC 2.6.1.45). Catalysed by alanine-glyoxylate transaminase / serine-glyoxylate transaminase / serine-pyruvate transaminase: SCMU_38190.
8) Hydroxypyruvate => D-Glycerate. Reaction R01388 or R01392. No gene is listed for this step.
9) D-Glycerate => 3-Phospho-D-glycerate. Reaction R01514. No gene is listed for this step.
10) From the product of step 7: Glycine => Ammonia. Glycine + Tetrahydrofolate + NAD+ <=> 5,10-Methylenetetrahydrofolate + Ammonia + CO2 + NADH + H+ (R01221, EC 1.4.1.27). Catalysed by glycine cleavage system P protein (glycine dehydrogenase): gcvP (SCMU_08370); dihydrolipoyl dehydrogenase: pdhD (SCMU_18160); glycine cleavage system T protein (aminomethyltransferase): gcvT_1 (SCMU_08380); glycine cleavage system H protein: gcvH_1 (SCMU_08390), gcvH_2 (SCMU_17480).

Further reactions
* Acetyl-CoA => Acetoacetyl-CoA. 2 Acetyl-CoA <=> CoA + Acetoacetyl-CoA (R00238, EC 2.3.1.9). Catalysed by acetyl-CoA C-acetyltransferase: SCMU_20020, atoB (SCMU_20360), SCMU_30150, SCMU_30580, SCMU_32830.
* Propanoyl-CoA => (S)-Methylmalonyl-CoA. ATP + Propanoyl-CoA + HCO3- <=> ADP + Orthophosphate + (S)-Methylmalonyl-CoA (R01859, EC 6.4.1.3). Catalysed by acetyl-CoA/propionyl-CoA/long-chain acyl-CoA carboxylase, biotin carboxylase, biotin carboxyl carrier protein: SCMU_13420, SCMU_35520; propionyl-CoA/long-chain acyl-CoA carboxylase carboxyl transferase subunit: SCMU_13520.
* Glyoxylate => 2-Hydroxy-3-oxopropanoate. 2 Glyoxylate <=> 2-Hydroxy-3-oxopropanoate + CO2 (R00013, EC 4.1.1.47). Catalysed by tartronate-semialdehyde synthase: SCMU_33740.
* Formate <=> CO2. Formate + NAD+ <=> H+ + CO2 + NADH (R00519, EC 1.17.1.9). Catalysed by formate dehydrogenase major subunit: SCMU_20060; formate dehydrogenase iron-sulfur subunit: SCMU_20070.
* 2-Oxoglutarate + Glyoxylate => 2-Hydroxy-3-oxoadipate. 2-Hydroxy-3-oxoadipate + CO2 <=> 2-Oxoglutarate + Glyoxylate (R00474, EC 2.2.1.5). Catalysed by multifunctional 2-oxoglutarate metabolism enzyme: kgd (SCMU_25620).
* Glycolate => Glyoxylate. Glycolate + Acceptor <=> Glyoxylate + Reduced acceptor (R00476, EC 1.1.99.14). Catalysed by glycolate dehydrogenase FAD-linked subunit: SCMU_09310, SCMU_40170.
* L-Glutamate => L-Glutamine. ATP + L-Glutamate + Ammonia <=> ADP + Orthophosphate + L-Glutamine (R00253, EC 6.3.1.2). Catalysed by glutamine synthetase: SCMU_18010, SCMU_18040, SCMU_36370.
* Hydroxypyruvate <=> 2-Hydroxy-3-oxopropanoate (R01394, EC 5.3.1.22). Catalysed by hydroxypyruvate isomerase: SCMU_09570, SCMU_33720.
* D-Glycerate <=> 2-Hydroxy-3-oxopropanoate. D-Glycerate + NAD+ <=> 2-Hydroxy-3-oxopropanoate + NADH + H+ (R01745, EC 1.1.1.60). Catalysed by 2-hydroxy-3-oxopropionate reductase: garR (SCMU_23510), SCMU_33730.
* D-Glycerate <=> 2-Hydroxy-3-oxopropanoate. D-Glycerate + NADP+ <=> 2-Hydroxy-3-oxopropanoate + NADPH + H+ (R01747, EC 1.1.1.60). Catalysed by 2-hydroxy-3-oxopropionate reductase: garR, SCMU_33730.
* D-Glycerate => 2-Phospho-D-glycerate. D-Glycerate + ATP <=> 2-Phospho-D-glycerate + ADP (R08572, EC 2.7.1.165). Catalysed by glycerate 2-kinase: SCMU_33750.
* Acetate => Acetyl-CoA. ATP + Acetate + CoA <=> AMP + Diphosphate + Acetyl-CoA (R00235, EC 6.2.1.1). Catalysed by acetyl-CoA synthetase: acs_2 (SCMU_05270), acsA_1 (SCMU_22160), acsA_2 (SCMU_33190), acs_3 (SCMU_34290).
* 4-Hydroxy-2-oxoglutarate <=> Pyruvate + Glyoxylate (R00470, EC 4.1.3.42). Catalysed by 2-dehydro-3-deoxyphosphogluconate aldolase / (4S)-4-hydroxy-2-oxoglutarate aldolase: eda (SCMU_04270).
* N-Formylderivatives => Formate. 10-Formyltetrahydrofolate + H2O <=> Formate + Tetrahydrofolate (R00944, EC 3.5.1.10). Catalysed by formyltetrahydrofolate deformylase: purU_1 (SCMU_09230), purU_2 (SCMU_10060), purU_3 (SCMU_11820).

Modules complete in this genome
* Glyoxylate cycle (M00012)
* Glycine cleavage system (M00621)
